Organism: Daucus carota
Source: PlantRegMap
Method: promoter scan with the factor's binding motif, no further support

Genes with the motif in their promoter (279):
DCAR_007067, DCAR_004808, DCAR_019088, DCAR_007206, DCAR_007593, DCAR_014245, DCAR_022539, DCAR_008524, DCAR_009387, DCAR_008120, DCAR_020056, DCAR_024363, DCAR_006569, DCAR_019525, DCAR_031633, DCAR_025314, DCAR_001458, DCAR_009386, DCAR_007105, DCAR_022401, DCAR_019063, DCAR_026820, DCAR_032536, DCAR_015994, DCAR_012345,
DCAR_021838, DCAR_022577, DCAR_023942, DCAR_019361, DCAR_028581, DCAR_005169, DCAR_018264, DCAR_024995, DCAR_021478, DCAR_027673, DCAR_016889, DCAR_008216, DCAR_025447, DCAR_011012, DCAR_012369, DCAR_030405, DCAR_017529, DCAR_011847, DCAR_005415, DCAR_030648, DCAR_020875, DCAR_007271, DCAR_023335, DCAR_002231, DCAR_031494,
DCAR_008241, DCAR_006060, DCAR_007188, DCAR_020184, DCAR_031399, DCAR_028285, DCAR_016743, DCAR_029997, DCAR_021330, DCAR_001683, DCAR_028942, DCAR_023820, DCAR_007739, DCAR_011984, DCAR_014442, DCAR_013254, DCAR_017853, DCAR_025368, DCAR_006330, DCAR_031430, DCAR_005378, DCAR_002575, DCAR_030649, DCAR_017111, DCAR_003426,
DCAR_015512, DCAR_015903, DCAR_026675, DCAR_001013, DCAR_026528, DCAR_022846, DCAR_002504, DCAR_030848, DCAR_024729, DCAR_026033, DCAR_029406, DCAR_025523, DCAR_022623, DCAR_004807, DCAR_009312, DCAR_026896, DCAR_007650, DCAR_027376, DCAR_012983, DCAR_030572, DCAR_023393, DCAR_019274, DCAR_012198, DCAR_007445, DCAR_014195,
DCAR_017032, DCAR_018748, DCAR_027166, DCAR_023272, DCAR_028232, DCAR_012220, DCAR_023587, DCAR_004060, DCAR_006547, DCAR_006080, DCAR_022184, DCAR_028017, DCAR_001151, DCAR_008970, DCAR_016084, DCAR_023212, DCAR_002768, DCAR_007479, DCAR_014984, DCAR_032000, DCAR_003932, DCAR_030933, DCAR_030651, DCAR_006371, DCAR_007123,
DCAR_005351, DCAR_024567, DCAR_017619, DCAR_021741, DCAR_012767, DCAR_023489, DCAR_007573, DCAR_017014, DCAR_008823, DCAR_017873, DCAR_018265, DCAR_013891, DCAR_030163, DCAR_027883, DCAR_008105, DCAR_028532, DCAR_004055, DCAR_007466, DCAR_002007, DCAR_023224, DCAR_010659, DCAR_011070, DCAR_027912, DCAR_031843, DCAR_000900,
DCAR_003376, DCAR_020822, DCAR_012446, DCAR_025404, DCAR_016842, DCAR_032004, DCAR_030633, DCAR_029128, DCAR_017992, DCAR_031840, DCAR_019087, DCAR_007121, DCAR_028384, DCAR_030305, DCAR_003989, DCAR_009285, DCAR_012717, DCAR_028848, DCAR_028042, DCAR_000624, DCAR_017864, DCAR_029116, DCAR_024861, DCAR_010269, DCAR_030652,
DCAR_003158, DCAR_015601, DCAR_014372, DCAR_008631, DCAR_009731, DCAR_019717, DCAR_004222, DCAR_020453, DCAR_012770, DCAR_005438, DCAR_011131, DCAR_013602, DCAR_013844, DCAR_028921, DCAR_017093, DCAR_014128, DCAR_010433, DCAR_011555, DCAR_000547, DCAR_025685, DCAR_020235, DCAR_004393, DCAR_027225, DCAR_029616, DCAR_019613,
DCAR_011007, DCAR_004642, DCAR_014022, DCAR_009824, DCAR_014998, DCAR_000175, DCAR_000558, DCAR_023868, DCAR_001852, DCAR_005845, DCAR_005741, DCAR_029383, DCAR_029583, DCAR_002731, DCAR_030650, DCAR_027542, DCAR_003352, DCAR_011681, DCAR_020961, DCAR_013003, DCAR_031132, DCAR_023127, DCAR_020747, DCAR_005148, DCAR_022338,
DCAR_013685, DCAR_022848, DCAR_009166, DCAR_004459, DCAR_017701, DCAR_013271, DCAR_018341, DCAR_016237, DCAR_012795, DCAR_007755, DCAR_018954, DCAR_026573, DCAR_022847, DCAR_001907, DCAR_015795, DCAR_002747, DCAR_015128, DCAR_023739, DCAR_032122, DCAR_008717, DCAR_022763, DCAR_026729, DCAR_003046, DCAR_023807, DCAR_001184,
DCAR_018959, DCAR_025976, DCAR_026532, DCAR_008217, DCAR_026283, DCAR_005599, DCAR_022483, DCAR_020274, DCAR_028720, DCAR_001737, DCAR_003163, DCAR_000601, DCAR_026253, DCAR_023073, DCAR_016640, DCAR_010144, DCAR_026557, DCAR_014528, DCAR_015675, DCAR_019038, DCAR_004867, DCAR_001833, DCAR_021347, DCAR_001650, DCAR_006963,
DCAR_029350, DCAR_015018, DCAR_031034, DCAR_023117

Regulon: DCAR_027802 targets
